Organism: Mimulus guttatus
Source: PlantRegMap
Method: promoter motif matches that lie in conserved elements or pass the FunTFBS conservation filter

Targets with a functional binding site (FunTFBS) (28):
Migut.A00694, Migut.B01902, Migut.C00495, Migut.D00311, Migut.D01762, Migut.E00400, Migut.E01128, Migut.F00397, Migut.F00722, Migut.G00613, Migut.H00372, Migut.H01531, Migut.H01786, Migut.J01257, Migut.J01672, Migut.K00017, Migut.K00533, Migut.K01118, Migut.L00573, Migut.L01671, Migut.L01801, Migut.L01948, Migut.M00976, Migut.N00803, Migut.N00999,
Migut.N01947, Migut.N02017, Migut.N03066

Targets with a motif in a conserved element (67):
Migut.A00050, Migut.A00127, Migut.A01137, Migut.A01169, Migut.B01742, Migut.B01752, Migut.B01768, Migut.C00504, Migut.C00632, Migut.D00661, Migut.D00925, Migut.D01326, Migut.D01344, Migut.D01350, Migut.D01364, Migut.D01369, Migut.D01417, Migut.D01424, Migut.D01677, Migut.D01957, Migut.D02025, Migut.D02539, Migut.E00122, Migut.E00935, Migut.E01099,
Migut.F00168, Migut.F00345, Migut.F00659, Migut.F01118, Migut.F01394, Migut.F01640, Migut.G00108, Migut.G00169, Migut.G00962, Migut.H00495, Migut.H00858, Migut.H00893, Migut.H02317, Migut.I00023, Migut.I01039, Migut.I01105, Migut.J00586, Migut.J00606, Migut.J00732, Migut.J01361, Migut.J01444, Migut.J01646, Migut.J01815, Migut.K00179, Migut.K00425,
Migut.K00862, Migut.K00925, Migut.K01002, Migut.L00104, Migut.L00714, Migut.L01428, Migut.L01523, Migut.L01961, Migut.M00237, Migut.M01480, Migut.M01579, Migut.N00750, Migut.N01374, Migut.N02475, Migut.N02660, Migut.O00082, Migut.O00083

Regulon: Migut.D01203 targets
